Pyridoxine 5'-phosphate biosynthesis in Buttiauxella noackiae ATCC 51607

Class: Cofactor biosynthesis. Proteins placed by automatic annotation (unreviewed entries).

Sub-pathway: pyridoxine 5'-phosphate from D-erythrose 4-phosphate
Step 1 of 5: erythrose-4-phosphate dehydrogenase (EC 1.2.1.72). Genes: epd (M979_2795, A0A1B7HKX8)
  D-erythrose 4-phosphate + NAD(+) + H2O = 4-phospho-D-erythronate + NADH + 2 H(+) [RHEA:12056]
Step 2 of 5: 4-phosphoerythronate dehydrogenase (EC 1.1.1.290). Genes: pdxB (M979_2245, A0A1B7HNZ3)
  4-phospho-D-erythronate + NAD(+) = (R)-3-hydroxy-2-oxo-4-phosphooxybutanoate + NADH + H(+) [RHEA:18829]
Step 3 of 5: phosphoserine transaminase (EC 2.6.1.52). Genes: serC (M979_0611, A0A1B7HYW2)
  O-phospho-L-serine + 2-oxoglutarate = 3-phosphooxypyruvate + L-glutamate [RHEA:14329]
  4-(phosphooxy)-L-threonine + 2-oxoglutarate = (R)-3-hydroxy-2-oxo-4-phosphooxybutanoate + L-glutamate [RHEA:16573]
Step 4 of 5: 4-hydroxythreonine-4-phosphate dehydrogenase (EC 1.1.1.262). Genes: pdxA (M979_2833, A0A1B7HKW8)
  4-(phosphooxy)-L-threonine + NAD(+) = 3-amino-2-oxopropyl phosphate + CO2 + NADH [RHEA:32275]
Step 5 of 5: pyridoxine 5'-phosphate synthase (EC 2.6.99.2). Genes: pdxJ (M979_2444, A0A1B7HMV7)
  3-amino-2-oxopropyl phosphate + 1-deoxy-D-xylulose 5-phosphate = pyridoxine 5'-phosphate + phosphate + 2 H2O + H(+) [RHEA:15265]
